A KEGG organism pathway
Organism: Kocuria rhizophila (Prokaryotes > Bacteria > Actinomycetota > Kocuria)
The steps and any description are KEGG's general ones. This genome's genes are matched to them by orthology.

Interactions and regulation (reference wiring, genes placed by orthology)
Key: -> activation, -| inhibition, => induced expression, =| repressed expression, --- binding, -+- dissociation, ..> indirect effect, -/- lost interaction, ... state change.
ptsI -> ptsH (phosphorylation)
ptsH -> the complex of KRH_22570 [ulaA] + KRH_22560 [ulaC] (phosphorylation)
The complex of KRH_22570 [ulaA] + KRH_22560 [ulaC] is linked to L-Ascorbate 6-phosphate (relation type not given)
ptsH -> KRH_18470 [fruB] (phosphorylation)
fruK/KRH_22190 [fruK] is linked to beta-D-Fructose 1,6-bisphosphate (relation type not given)
Ascorbate is linked to the complex of KRH_22570 [ulaA] + KRH_22560 [ulaC] (relation type not given)

Genes
ptsI (KRH_18460): phosphoenolpyruvate--protein phosphotransferase [K08483; EC 2.7.3.9]
ptsH (KRH_18450): phosphocarrier protein HPr [K02784]
KRH_22560: phosphotransferase system enzyme IIAB component [K02821; EC 2.7.1.194]
KRH_22570: phosphotransferase system enzyme IIC component [K03475]
KRH_18470: putative fructose-specific phosphotransferase system enzyme II [K02768, K02769, K02770; EC 2.7.1.202, 2.7.1.202, 2.7.1.202]
fruK (KRH_18480): putative 1-phosphofructokinase [K00882; EC 2.7.1.56]
KRH_22190: hypothetical protein [K00882; EC 2.7.1.56]

Compounds on the reference map, across all species
Pyruvate; D-Glucose; Ascorbate; Phosphoenolpyruvate; Sucrose; D-Glucose 6-phosphate; D-Fructose; D-Galactose; N-Acetyl-D-glucosamine; D-Mannose; Cellobiose; Maltose; Lactose; D-Mannose 6-phosphate; D-Glucosamine; D-Glucosamine 6-phosphate; N-Acetyl-D-glucosamine 6-phosphate; Mannitol; D-Mannitol 1-phosphate; alpha,alpha'-Trehalose 6-phosphate; Nitrogen; D-Sorbitol; alpha,alpha-Trehalose; D-Fructose 1-phosphate; Sorbitol 6-phosphate; D-Galactose 6-phosphate; N-Acetyl-D-galactosamine; Salicin; Sorbose; Chitobiose; Galactitol; D-Glucoside; D-Galactosamine; N-Acetylmuramate; Sorbose 1-phosphate; Maltose 6'-phosphate; 2-Amino-2-deoxy-D-gluconate; 6-Phospho-beta-D-glucosyl-(1,4)-D-glucose; Lactose 6'-phosphate; Arbutin; Arbutin 6-phosphate; Salicin 6-phosphate; Galactitol 1-phosphate; N-Acetyl-D-galactosamine 6-phosphate; D-Galactosamine 6-phosphate; 2-O-(alpha-D-Mannosyl)-D-glycerate; L-Ascorbate 6-phosphate; Fructoselysine; Fructoselysine 6-phosphate; Sucrose 6-phosphate; N-Acetylmuramic acid 6-phosphate; 2-O-(6-Phospho-alpha-mannosyl)-D-glycerate; D-Glucosaminate-6-phosphate; Glucoselysine; Glucoselysine-6-phosphate; N,N'-Diacetylchitobiose 6'-phosphate

Name of this pathway: Phosphotransferase system (PTS) - Kocuria rhizophila
KEGG pathway krh02060
Class: Environmental Information Processing > Membrane transport

The phosphoenolpyruvate (PEP)-dependent phosphotransferase system (PTS) is a major mechanism used by bacteria for uptake of carbohydrates, particularly hexoses, hexitols, and disaccharides, where the source of energy is from PEP. The PTS consists of two general components, enzyme I (EI) and histidine phosphocarrier protein (HPr), and of membrane-bound sugar specific permeases (enzymes II). Each enzyme II (EII) complex consists of one or two hydrophobic integral membrane domains (domains C and D) and two hydrophilic domains (domains A and B). EII complexes may exist as distinct proteins or as a single multidomain protein. The PTS catalyzes the uptake of carbohydrates and their conversion into their respective phosphoesters during transport. There are four successive phosphoryl transfers in the PTS. Initial autophosphorylation of EI, using PEP as a substrate, is followed by transfer of the phosphoryl group from EI to HPr. EIIA catalyzes the self-phosphoryl transfer from HPr after which the phosphoryl group is transferred to histidine or cysteine residues of EIIB. The sugar is transported through the membrane-bound EIIC and is phosphorylated by the appropriate sugar-specific EIIB.
